Other types of O-glycan biosynthesis - Sorghum bicolor (sorghum)
KEGG pathway sbi00514
Organism: Sorghum bicolor (sorghum) (Eukaryotes > Plants > Monocots > Grass family)
Projected from a reference pathway through KEGG orthologs, so not all of it need apply to this organism.
Class: Metabolism > Glycan biosynthesis and metabolism

Reactions:
GDP-L-fucose + [Protein]-L-serine <=> GDP + G13052 (R09295, EC 2.4.1.221). Catalysed by peptide-O-fucosyltransferase: 8055669.
UDP-N-acetyl-D-glucosamine + [Protein]-L-serine <=> UDP + G12573 (R09304, EC 2.4.1.255). Catalysed by protein O-GlcNAc transferase: 8056694, 8057815.

Other genes on the map:
8056130: peptidyl serine alpha-galactosyltransferase [K20781; EC 2.4.1.-]
8065404: hydroxyproline O-arabinosyltransferase 1 [K20782; EC 2.4.2.58]
8074523: hydroxyproline O-arabinosyltransferase 3 [K20782; EC 2.4.2.58]
8076830: hydroxyproline O-arabinosyltransferase 3 [K20782; EC 2.4.2.58]
8066246: arabinosyltransferase RRA3 isoform X1 [K20783; EC 2.4.2.-]
8078975: arabinosyltransferase RRA3 [K20783; EC 2.4.2.-]
8063006: arabinosyltransferase XEG113 [K20784; EC 2.4.2.-]
